L-histidine biosynthesis in Nitrosopumilus maritimus SCM1

Class: Amino-acid biosynthesis. Proteins placed by automatic annotation (unreviewed entries).

Sub-pathway: L-histidine from 5-phospho-alpha-D-ribose 1-diphosphate
Step 1 of 9: ATP phosphoribosyltransferase (EC 2.4.2.17). Genes: Nmar_1559 (A9A5X7)
  1-(5-phospho-beta-D-ribosyl)-ATP + diphosphate = 5-phospho-alpha-D-ribose 1-diphosphate + ATP [RHEA:18473]
Step 5 of 9: imidazole glycerol-phosphate synthase (EC 4.3.2.10); glutaminase (EC 3.5.1.2). Genes: hisH (Nmar_1554, A9A5X2)
  5-[(5-phospho-1-deoxy-D-ribulos-1-ylimino)methylamino]-1-(5-phospho-beta-D-ribosyl)imidazole-4-carboxamide + L-glutamine = D-erythro-1-(imidazol-4-yl)glycerol 3-phosphate + 5-amino-1-(5-phospho-beta-D-ribosyl)imidazole-4-carboxamide + L-glutamate + H(+) [RHEA:24793]
  L-glutamine + H2O = L-glutamate + NH4(+) [RHEA:15889]
Step 6 of 9: imidazoleglycerol-phosphate dehydratase (EC 4.2.1.19). Genes: hisB (Nmar_1555, A9A5X3)
  D-erythro-1-(imidazol-4-yl)glycerol 3-phosphate = 3-(imidazol-4-yl)-2-oxopropyl phosphate + H2O [RHEA:11040]
Step 9 of 9: histidinol dehydrogenase (EC 1.1.1.23). Genes: Nmar_1558 (A9A5X6)
  L-histidinol + 2 NAD(+) + H2O = L-histidine + 2 NADH + 3 H(+) [RHEA:20641]
